Glycerophospholipid metabolism in Anaerobiospirillum thomasii

Class: Membrane lipid metabolism. Proteins placed by automatic annotation (unreviewed entries).

Member: glycerol-3-phosphate dehydrogenase [NAD(P)(+)] (EC 1.1.1.94); glycerol-3-phosphate dehydrogenase (NAD(+)) (EC 1.1.1.8). Genes: gpsA (NCTC13093_00446, A0A2X0V5B8)
  sn-glycerol 3-phosphate + NAD(+) = dihydroxyacetone phosphate + NADH + H(+) [RHEA:11092]
  sn-glycerol 3-phosphate + NADP(+) = dihydroxyacetone phosphate + NADPH + H(+) [RHEA:11096]
